Organism: Mus musculus
Source: Rat Genome Database disease ontology annotations
Evidence codes: ISO sequence orthology

Genes annotated directly (6):
- Aldh1a3 (aldehyde dehydrogenase family 1, subfamily A3): ISO from ClinVar
- Bcor (BCL6 interacting corepressor): ISO from ClinVar
- Nr6a1 (nuclear receptor subfamily 6, group A, member 1): ISO from ClinVar PMID:25741868
- Sema3e (sema domain, immunoglobulin domain (Ig), short basic domain, secreted, (semaphorin) 3E): ISO from ClinVar PMID:25741868
- Stra6 (stimulated by retinoic acid gene 6): ISO from OMIM; ISO from ClinVar PMID:16199547; ISO from CTD PMID:17503335; 1 more
- Wnt7b (WNT family member 7B): ISO from ClinVar

Disease: syndromic microphthalmia 9
A syndromic microphthalmia characterized by bilateral clinical anophthalmia, pulmonary hypoplasia or aplasia, cardiac malformations, and diaphragmatic defects that has material basis in homozygous or compound heterozygous mutation in the STRA6 gene on chromosome 15q24.1.
Identifier: DOID:0111807
Synonyms: anophthalmia/microphthalmia and pulmonary hypoplasia; anophthalmia-pulmonary hypoplasia syndrome; Anophthalmia with Pulmonary Hypoplasia; clinical anophthalmia mild facial dysmorphism lung heart and diaphragm malformations; clinical anophthalmia with mild facial dysmorphism and variable malformations of the lung, heart, and diaphragm; ISOLATED ANOPHTHALMIA-MICROPHTHALMIA SYNDROME
Parent terms: is a autosomal recessive disease; is a syndromic microphthalmia; is a lung disease; is a Anophthalmia
